Biosynthesis of enediyne antibiotics - Natrinema pellirubrum
KEGG pathway npe01059
Organism: Natrinema pellirubrum (Prokaryotes > Archaea > Methanobacteriota > Natrinema)
Genes are placed on KEGG's reference pathway by orthology. The organism may not use every step.
Class: Metabolism > Metabolism of terpenoids and polyketides

Genes:
* Natpe_3236: putative hydrolase or acyltransferase of alpha/beta superfamily [K21159]
